Pentose phosphate pathway in Limnothrix rosea IAM M 220
Subsystem of EMBL GEMs Limnothrix rosea IAM M 220, a genome-scale metabolic model of Limnothrix rosea IAM M 220. It holds 12 reactions and 12 genes.
The model file names no subsystems; reactions are grouped by the subsystem or pathway that their identifiers have in BiGG, VMH, KEGG or MetaCyc, so a group may be only a fragment of its pathway.

reaction | equation | compartment | EC | gene rule | PMID
G6PBDH: Beta-D-Glucose-6-phosphate NADP+ 1-oxoreductase | NADP+ + Beta D glucose 6 phosphate → 6-phospho-D-glucono-1,5-lactone + H+ + NADPH | cytosol | 1.1.1.49 | WP_075890140.1 | -
G6PDH2r: Glucose 6-phosphate dehydrogenase | D-Glucose 6-phosphate + NADP+ ⇌ 6-phospho-D-glucono-1,5-lactone + H+ + NADPH | cytosol | 1.1.1.49 | WP_075890140.1 | -
PGL: 6-phosphogluconolactonase | 6-phospho-D-glucono-1,5-lactone + H2O → 6-Phospho-D-gluconate + H+ | cytosol | 3.1.1.31 | WP_075890052.1 | -
GND: Phosphogluconate dehydrogenase | 6-Phospho-D-gluconate + NADP+ → CO2 + NADPH + D-Ribulose 5-phosphate | cytosol | 1.1.1.44 | WP_075894369.1 | -
RPE: Ribulose 5-phosphate 3-epimerase | D-Ribulose 5-phosphate ⇌ D-Xylulose 5-phosphate | cytosol | 5.1.3.1 | WP_075894287.1 | -
TKT1: Transketolase | Alpha-D-Ribose 5-phosphate + D-Xylulose 5-phosphate ⇌ Glyceraldehyde 3-phosphate + Sedoheptulose 7-phosphate | cytosol | 2.2.1.1 | WP_075892454.1 | -
TALA: Transaldolase | Glyceraldehyde 3-phosphate + Sedoheptulose 7-phosphate ⇌ D-Erythrose 4-phosphate + D-Fructose 6-phosphate | cytosol | 2.2.1.2 | WP_075890142.1 or WP_075891732.1 | -
FBA3: Sedoheptulose 1,7-bisphosphate D-glyceraldehyde-3-phosphate-lyase | Sedoheptulose 1,7-bisphosphate ⇌ Dihydroxyacetone phosphate + D-Erythrose 4-phosphate | cytosol | 4.1.2.13 | WP_075893856.1 | -
TKT2: Transketolase | D-Erythrose 4-phosphate + D-Xylulose 5-phosphate ⇌ D-Fructose 6-phosphate + Glyceraldehyde 3-phosphate | cytosol | 2.2.1.1 | WP_075892454.1 | -
PFK_3: Phosphofructokinase (s7p) | ATP + Sedoheptulose 7-phosphate → ADP + H+ + Sedoheptulose 1,7-bisphosphate | cytosol | 2.7.1.11 | WP_075889845.1 | -
SBP: Sedoheptulose-bisphosphatase | H2O + Sedoheptulose 1,7-bisphosphate → Phosphate + Sedoheptulose 7-phosphate | cytosol | 3.1.3.37 | WP_075889478.1 or WP_075894090.1 | -
RPI: Ribose-5-phosphate isomerase | Alpha-D-Ribose 5-phosphate ⇌ D-Ribulose 5-phosphate | cytosol | 5.3.1.6 | WP_075890993.1 | -